Paraburkholderia_fungorum_MAG_03_testmultiplegenomes (TheMEMOLab/SalmonMicrobialGenomeAtlas_SMGA): Pentose and glucuronate interconversions
Organism: Paraburkholderia fungorum
11 reactions and 18 genes.
The model file names no subsystems; reactions are grouped by the subsystem or pathway that their identifiers have in BiGG, VMH, KEGG or MetaCyc, so a group may be only a fragment of its pathway.

reaction | equation | compartment | EC | gene rule | PMID
R_rxn00196: 2 5 dioxopentanoate NADP plus 5 oxidoreductase | H2O + NADP+ + 2 5 Dioxopentanoate => 2 H+ + NADPH + 2-Oxoglutarate | cytosol | 1.2.1.26, 1.2.1.3 | (Paraburkholderia_fungorum_MAG_03__testmultiplegenomes.RAST.CDS.1499 or Paraburkholderia_fungorum_MAG_03__testmultiplegenomes.RAST.CDS.419) or Paraburkholderia_fungorum_MAG_03__testmultiplegenomes.RAST.CDS.5548 | -
R_rxn00213: UTP alpha D glucose 1 phosphate uridylyltransferase | UTP + D-Glucose 1-phosphate => Diphosphate + UDPglucose | cytosol | 2.7.7.9 | Paraburkholderia_fungorum_MAG_03__testmultiplegenomes.RAST.CDS.5 | -
R_rxn00211: UDP glucose NAD plus 6 oxidoreductase | H2O + 2 NAD+ + UDPglucose <=> 3 H+ + 2 NADH + UDP-D-glucuronate | cytosol | 1.1.1.22 | Paraburkholderia_fungorum_MAG_03__testmultiplegenomes.RAST.CDS.3699 | -
R_rxn01044: D xylose aldose ketose isomerase | D-Xylose <=> D-Xylulose | cytosol | 5.3.1.5 | Paraburkholderia_fungorum_MAG_03__testmultiplegenomes.RAST.CDS.6563 | -
R_rxn01199: ATP D xylulose 5 phosphotransferase | ATP + D-Xylulose => H+ + ADP + D-Xylulose 5-phosphate | cytosol | 2.7.1.17 | Paraburkholderia_fungorum_MAG_03__testmultiplegenomes.RAST.CDS.4110 or Paraburkholderia_fungorum_MAG_03__testmultiplegenomes.RAST.CDS.6141 or Paraburkholderia_fungorum_MAG_03__testmultiplegenomes.RAST.CDS.6134 or Paraburkholderia_fungorum_MAG_03__testmultiplegenomes.RAST.CDS.6121 | -
R_rxn01385: Xylitol NAD plus 2 oxidoreductase D xylulose forming | NAD+ + Xylitol <=> H+ + NADH + D-Xylulose | cytosol | 1.1.1.9 | Paraburkholderia_fungorum_MAG_03__testmultiplegenomes.RAST.CDS.4107 or Paraburkholderia_fungorum_MAG_03__testmultiplegenomes.RAST.CDS.6140 | -
R_rxn03883: D arabinitol NAD 4 oxidoreductase | NAD+ + D-Arabitol <=> H+ + NADH + D-Xylulose | cytosol | 1.1.1.11 | Paraburkholderia_fungorum_MAG_03__testmultiplegenomes.RAST.CDS.6135 | -
R_rxn01122: D altronate hydro lyase 2 dehydro 3 deoxy D gluconate forming | D-Altronate => H2O + 2-Dehydro-3-deoxy-D-gluconate | cytosol | 4.2.1.7 | Paraburkholderia_fungorum_MAG_03__testmultiplegenomes.RAST.CDS.711 or Paraburkholderia_fungorum_MAG_03__testmultiplegenomes.RAST.CDS.491 | -
R_rxn01124: 2 Dehydro 3 deoxy D gluconate NAD plus 5 oxidoreductase | NAD+ + 2-Dehydro-3-deoxy-D-gluconate <=> H+ + NADH + 2,5-Diketo-3-deoxy-D-gluconate | cytosol | 1.1.1.125, 1.1.1.127 | Paraburkholderia_fungorum_MAG_03__testmultiplegenomes.RAST.CDS.423 | -
R_rxn03043: 5 Dehydro 4 deoxy D glucuronate ketol isomerase | 5 Dehydro 4 deoxy D glucuronate <=> 2,5-Diketo-3-deoxy-D-gluconate | cytosol | 5.3.1.17 | Paraburkholderia_fungorum_MAG_03__testmultiplegenomes.RAST.CDS.422 | -
R_rxn01857: D Altronate NAD plus 3 oxidoreductase | NAD+ + D-Altronate <=> H+ + NADH + D-Tagaturonate | cytosol | 1.1.1.58 | Paraburkholderia_fungorum_MAG_03__testmultiplegenomes.RAST.CDS.2572 or Paraburkholderia_fungorum_MAG_03__testmultiplegenomes.RAST.CDS.2572 | -